Vesicle trafficking > exocytic trafficking > Exocyst complex > component EXO70
Medicago truncatula, MapMan bin assignment (PLAZA 5.0)

Identifier: 22.5.1.1
Parent bin: Vesicle trafficking > exocytic trafficking > Exocyst complex

Genes assigned to this bin (30):
- Medtr5g093530
- Medtr5g073450
- Medtr5g073770
- Medtr1g090620
- Medtr1g067480
- Medtr5g073620
- Medtr4g103540
- Medtr1g117090
- Medtr5g073960
- Medtr6g033310
- Medtr7g026630
- Medtr3g025900
- Medtr4g062330
- Medtr5g073920
- Medtr1g057560
- Medtr1g009620
- Medtr7g013770
- Medtr5g073820
- Medtr4g008260
- Medtr2g096230
- Medtr5g074130
- Medtr5g073460
- Medtr5g073780
- Medtr3g464010
- Medtr8g021330
- Medtr1g017910
- Medtr5g073480
- Medtr3g031130
- Medtr1g067460
- Medtr5g073900
